arachidonate biosynthesis IV (8-detaturase, lower eukaryotes)

Organism: Zea mays Ky21
Source: MaizeGDB_E2P2_Ky21 E2P2 pathway table (computationally predicted pathway/genome database)

Identifier: PWY-7601
Pathway class: Arachidonate Biosynthesis
Evidence in the reference record: computational

Summary (from the reference record of this pathway):
Summary from MetaCyc:

General Background

Long-chain polyunsaturated fatty acids (PUFAs) are fatty acid that have 13 or more carbon atoms and contain more than one double bond in their backbone. Mammals require PUFAs, and most can convert certain PUFAs to other forms, but all mammals depend on certain PUFAs in their diet. Those are called essential fatty acids, and are classified as either ω3 or ω6 fatty acids, depending on the distance of the last double bond from the end of the molecule.

PUFAs are not commonly found in higher plants, which typically produce saturated and mono-unsaturated long chain fatty acids as common constituents of their lipids. They are produced by many algae, lower ukaryotes, mosses and ferns, where they are found in all major glycerol lipids and represent major constituents of membranes [PMID 16728405]. They are also produced by some marine bacteria that are adapted to cold temperatures and high pressure.

Arachidonate (arachidonic acid) is a polyunsaturated ω-6 fatty acid with a 20-carbon chain and four cis-double bonds. It is produced de novo at high levels by mosses, by some lower eukaryotes (e.g. Euglena), and by some marine bacteria adapted to low temperatures and high pressures.

About this Pathway

The most common arachidonate synthesis pathway is the 6-desaturase/Δ6-elongase pathway, in which linoleate is first desaturated by a 6-desaturase to yield γ-linolenate, followed by a Δ6-elongation to produce di-homo-γ-linolenate and a second desaturation by a 5-desaturase to form arachidonate (see for example arachidonate biosynthesis I (6-desaturase, lower eukaryotes)). However, some of the organisms that produce arachidonate lack a 6-desaturase and utilize an alternative pathway that includes a Δ9 elongase and an 8-desaturase, as described in this pathway [PMID 10328826].

The Δ8 pathway has been described in the ciliated protozoan Tetrahymena pyriformis [PMID 5961271], in the soil amoebae Acanthamoeba sp. [PMID 4309952], in euglenoid species [PMID 14216427] and in the microalga Rebecca salina [PMID 17291553]. Interestingly, it has also been described in rat and human testis ([PMID 588579, 459715], but not in healthy breast tissue or brain.

See also icosapentaenoate biosynthesis V (8-desaturase, lower eukaryotes).

Reactions in order:
1. malonyl-CoA + linoleoyl-CoA + H+ => (11Z,14Z)-3-oxoicosadienoyl-CoA + CO2 + coenzyme A (EC 2.3.1.199; RXN-16094)
   enzyme: very-long-chain 3-oxoacyl-CoA synthase, encoded by Zm00031ab005170, Zm00031ab006440, Zm00031ab009460, Zm00031ab010920, Zm00031ab019210, Zm00031ab027490, Zm00031ab047950, Zm00031ab050000, Zm00031ab056460, Zm00031ab059510, Zm00031ab073590, Zm00031ab139130, Zm00031ab168940, Zm00031ab168950, Zm00031ab174080, Zm00031ab185620, Zm00031ab189980, Zm00031ab197570, Zm00031ab232260, Zm00031ab250830, Zm00031ab264370, Zm00031ab269490, Zm00031ab291490, Zm00031ab307720, Zm00031ab308150, Zm00031ab314140, Zm00031ab323340, Zm00031ab332050, Zm00031ab355560, Zm00031ab357780, Zm00031ab394760, Zm00031ab400980, Zm00031ab407830, Zm00031ab414620, Zm00031ab415990, Zm00031ab431150, Zm00031ab435160
2. (11Z,14Z)-3-oxoicosadienoyl-CoA + NADPH + H+ => (3R)-hydroxy-(11Z,14Z)-icosa-11,14-dienoyl-CoA + NADP+ (EC 1.1.1.330; RXN-16095)
   enzyme: very-long-chain 3-oxoacyl-CoA reductase, encoded by Zm00031ab001200, Zm00031ab017710, Zm00031ab023460, Zm00031ab040240, Zm00031ab082240, Zm00031ab128610, Zm00031ab190850, Zm00031ab209180, Zm00031ab256680, Zm00031ab319760, Zm00031ab330960, Zm00031ab376980, Zm00031ab393130, Zm00031ab395920, Zm00031ab407390, Zm00031ab438140
3. (3R)-hydroxy-(11Z,14Z)-icosa-11,14-dienoyl-CoA => (2E, 11Z,14Z)-icosa-2,11,14-trienoyl-CoA + H2O (EC 4.2.1.134; RXN-16096)
   enzyme: very-long-chain (3R)-3-hydroxyacyl-CoA dehydratase, encoded by Zm00031ab128660, Zm00031ab349720, Zm00031ab349740, Zm00031ab365690, Zm00031ab394770
4. (2E, 11Z,14Z)-icosa-2,11,14-trienoyl-CoA + NADPH + H+ => (11Z,14Z)-icosa-11,14-dienoyl-CoA + NADP+ (EC 1.3.1.93; RXN-16097)
   enzyme: very-long-chain enoyl-CoA reductase, encoded by Zm00031ab349710
5. (11Z,14Z)-icosa-11,14-dienoyl-CoA + a glycerolipid => a [glycerolipid]-(11Z,14Z)-icosa-11,14-dienoate + coenzyme A (EC 2.3.1; RXN-16098)
   no enzyme is linked to this step in the database
6. a [glycerolipid]-(11Z,14Z)-icosa-11,14-dienoate + dioxygen + 2 ferrocytochrome b5 + 2 H+ => a [glycerolipid]-di-homo-γ-linolenate + 2 H2O + 2 ferricytochrome b5 (EC 1.14.19.4; RXN-16099)
   no enzyme is linked to this step in the database
7. a [glycerolipid]-di-homo-γ-linolenate + 2 ferrocytochrome b5 + dioxygen + 2 H+ => a [glycerolipid]-arachidonate + 2 ferricytochrome b5 + 2 H2O (EC 1.14.19.30; RXN-8346)
   no enzyme is linked to this step in the database

Genes (59): Zm00031ab005170, Zm00031ab006440, Zm00031ab009460, Zm00031ab010920, Zm00031ab019210, Zm00031ab027490, Zm00031ab047950, Zm00031ab050000, Zm00031ab056460, Zm00031ab059510, Zm00031ab073590, Zm00031ab139130, Zm00031ab168940, Zm00031ab168950, Zm00031ab174080, Zm00031ab185620, Zm00031ab189980, Zm00031ab197570, Zm00031ab232260, Zm00031ab250830, Zm00031ab264370, Zm00031ab269490, Zm00031ab291490, Zm00031ab307720, Zm00031ab308150, Zm00031ab314140, Zm00031ab323340, Zm00031ab332050, Zm00031ab355560, Zm00031ab357780, Zm00031ab394760, Zm00031ab400980, Zm00031ab407830, Zm00031ab414620, Zm00031ab415990, Zm00031ab431150, Zm00031ab435160, Zm00031ab001200, Zm00031ab017710, Zm00031ab023460, Zm00031ab040240, Zm00031ab082240, Zm00031ab128610, Zm00031ab190850, Zm00031ab209180, Zm00031ab256680, Zm00031ab319760, Zm00031ab330960, Zm00031ab376980, Zm00031ab393130, Zm00031ab395920, Zm00031ab407390, Zm00031ab438140, Zm00031ab128660, Zm00031ab349720, Zm00031ab349740, Zm00031ab365690, Zm00031ab394770, Zm00031ab349710
